Clusters of the STRING functional association network
Organism: Diploscapter pachys

Mixed, incl. Domain present in PSD-95, Dlg, and ZO-1/2., and Inositol 1,4,5 trisphosphate binding: WR25_01101 (Uncharacterized protein); WR25_15755 (Protein kinase C); WR25_24622 (Protein kinase C); WR25_10838 (Uncharacterized protein); WR25_18423 (Phosphoinositide phospholipase C); WR25_02271 (Uncharacterized protein); WR25_07512 (Uncharacterized protein); WR25_26424 (Uncharacterized protein); WR25_08094 (ANK_REP_REGION domain-containing protein); WR25_10551 (Uncharacterized protein); WR25_19664 (Uncharacterized protein); WR25_19666 (Uncharacterized protein); WR25_00385 (Uncharacterized protein); WR25_00384 (Uncharacterized protein); WR25_00383 (PDZ domain-containing protein); WR25_05158 (Uncharacterized protein); WR25_25058 (Protein kinase C); WR25_18575 (Ubiquitin-related modifier 1 homolog); WR25_18896 (Uncharacterized protein); WR25_18906 (Uncharacterized protein); WR25_16302 (Uncharacterized protein); WR25_03916 (PDZ domain-containing protein); WR25_07945 (Uncharacterized protein); WR25_07954 (Uncharacterized protein); WR25_21169 (ANK_REP_REGION domain-containing protein); WR25_09382 (Uncharacterized protein); WR25_25953 (Uncharacterized protein); WR25_14179 (Uncharacterized protein); WR25_14180 (Uncharacterized protein); WR25_15465 (Uncharacterized protein); WR25_13941 (Uncharacterized protein); WR25_05856 (Uncharacterized protein); WR25_05881 (Uncharacterized protein); WR25_19273 (PBPe domain-containing protein); WR25_21689 (Protein kinase C); WR25_08507 (Uncharacterized protein); WR25_08506 (Uncharacterized protein); WR25_08242 (ANK_REP_REGION domain-containing protein); WR25_08250 (Uncharacterized protein); WR25_03373 (Uncharacterized protein); WR25_01393 (Phosphoinositide phospholipase C); WR25_18594 (Protein kinase domain-containing protein); WR25_18592 (SH2 domain-containing protein); WR25_13630 (Uncharacterized protein); WR25_18554 (PDZ domain-containing protein); WR25_16712 (Uncharacterized protein); WR25_10148 (PDZ domain-containing protein); WR25_25807 (Uncharacterized protein)
Sorting nexin C terminal, and Microvillus assembly: WR25_19334 (PX domain-containing protein); WR25_18798 (Uncharacterized protein); WR25_25354 (Uncharacterized protein); WR25_02378 (Uncharacterized protein); WR25_24393 (Uncharacterized protein)
Mixed, incl. GAT domain, and Zinc finger, A20-type: WR25_04012 (Sidoreflexin); WR25_11894 (Uncharacterized protein); WR25_07124 (Uncharacterized protein); WR25_25429 (Uncharacterized protein); WR25_18177 (Uncharacterized protein); WR25_20398 (FYVE-type domain-containing protein); WR25_05614 (Uncharacterized protein); WR25_01488 (Uncharacterized protein); WR25_19305 (Uncharacterized protein); WR25_09915 (Uncharacterized protein); WR25_20591 (Uncharacterized protein); WR25_19370 (Uncharacterized protein); WR25_25075 (Rab-GAP TBC domain-containing protein); WR25_12169 (Uncharacterized protein); WR25_00436 (Uncharacterized protein); WR25_12641 (Dynamin-type G domain-containing protein); WR25_09323 (Uncharacterized protein); WR25_17284 (Uncharacterized protein); WR25_16874 (Uncharacterized protein); WR25_04485 (Uncharacterized protein); WR25_01729 (Rab5-bind domain-containing protein); WR25_07655 (Uncharacterized protein); WR25_01610 (ANK_REP_REGION domain-containing protein); WR25_25708 (A20-type domain-containing protein); WR25_12633 (Uncharacterized protein); WR25_26831 (Uncharacterized protein); WR25_03571 (N-acetyltransferase domain-containing protein)
Mixed, incl. BEACH domain, and Fes/CIP4 homology domain: WR25_04012 (Sidoreflexin); WR25_07124 (Uncharacterized protein); WR25_25429 (Uncharacterized protein); WR25_20398 (FYVE-type domain-containing protein); WR25_09915 (Uncharacterized protein); WR25_20591 (Uncharacterized protein); WR25_12641 (Dynamin-type G domain-containing protein); WR25_09323 (Uncharacterized protein); WR25_17284 (Uncharacterized protein); WR25_16874 (Uncharacterized protein); WR25_07655 (Uncharacterized protein); WR25_01610 (ANK_REP_REGION domain-containing protein); WR25_12633 (Uncharacterized protein); WR25_26831 (Uncharacterized protein); WR25_03571 (N-acetyltransferase domain-containing protein)
Mixed, incl. BEACH domain, and Domain of unknown function DUF5600: WR25_07124 (Uncharacterized protein); WR25_25429 (Uncharacterized protein); WR25_20398 (FYVE-type domain-containing protein); WR25_09915 (Uncharacterized protein); WR25_12641 (Dynamin-type G domain-containing protein); WR25_17284 (Uncharacterized protein); WR25_07655 (Uncharacterized protein); WR25_01610 (ANK_REP_REGION domain-containing protein); WR25_26831 (Uncharacterized protein); WR25_03571 (N-acetyltransferase domain-containing protein)
Mixed, incl. Domain of unknown function DUF5600, and Pinosome: WR25_20398 (FYVE-type domain-containing protein); WR25_09915 (Uncharacterized protein); WR25_07655 (Uncharacterized protein); WR25_01610 (ANK_REP_REGION domain-containing protein); WR25_26831 (Uncharacterized protein)
Mixed, incl. Domain present in PSD-95, Dlg, and ZO-1/2., and Inositol 1,4,5 trisphosphate binding: WR25_01101 (Uncharacterized protein); WR25_15755 (Protein kinase C); WR25_24622 (Protein kinase C); WR25_10838 (Uncharacterized protein); WR25_18423 (Phosphoinositide phospholipase C); WR25_02271 (Uncharacterized protein); WR25_07512 (Uncharacterized protein); WR25_26424 (Uncharacterized protein); WR25_08094 (ANK_REP_REGION domain-containing protein); WR25_10551 (Uncharacterized protein); WR25_19664 (Uncharacterized protein); WR25_19666 (Uncharacterized protein); WR25_00385 (Uncharacterized protein); WR25_00384 (Uncharacterized protein); WR25_00383 (PDZ domain-containing protein); WR25_05158 (Uncharacterized protein); WR25_25058 (Protein kinase C); WR25_18575 (Ubiquitin-related modifier 1 homolog); WR25_18896 (Uncharacterized protein); WR25_18906 (Uncharacterized protein); WR25_16302 (Uncharacterized protein); WR25_03916 (PDZ domain-containing protein); WR25_07945 (Uncharacterized protein); WR25_07954 (Uncharacterized protein); WR25_21169 (ANK_REP_REGION domain-containing protein); WR25_09382 (Uncharacterized protein); WR25_14179 (Uncharacterized protein); WR25_14180 (Uncharacterized protein); WR25_15465 (Uncharacterized protein); WR25_13941 (Uncharacterized protein); WR25_05856 (Uncharacterized protein); WR25_05881 (Uncharacterized protein); WR25_19273 (PBPe domain-containing protein); WR25_21689 (Protein kinase C); WR25_08507 (Uncharacterized protein); WR25_08506 (Uncharacterized protein); WR25_08242 (ANK_REP_REGION domain-containing protein); WR25_08250 (Uncharacterized protein); WR25_03373 (Uncharacterized protein); WR25_01393 (Phosphoinositide phospholipase C); WR25_16712 (Uncharacterized protein); WR25_25807 (Uncharacterized protein)
Mixed, incl. Guanylate kinase-like domain, and PB1 domain: WR25_01101 (Uncharacterized protein); WR25_15755 (Protein kinase C); WR25_24622 (Protein kinase C); WR25_10838 (Uncharacterized protein); WR25_02271 (Uncharacterized protein); WR25_07512 (Uncharacterized protein); WR25_26424 (Uncharacterized protein); WR25_19664 (Uncharacterized protein); WR25_19666 (Uncharacterized protein); WR25_00383 (PDZ domain-containing protein); WR25_18575 (Ubiquitin-related modifier 1 homolog); WR25_18896 (Uncharacterized protein); WR25_18906 (Uncharacterized protein); WR25_16302 (Uncharacterized protein); WR25_03916 (PDZ domain-containing protein); WR25_07945 (Uncharacterized protein); WR25_07954 (Uncharacterized protein); WR25_15465 (Uncharacterized protein); WR25_13941 (Uncharacterized protein); WR25_05856 (Uncharacterized protein); WR25_05881 (Uncharacterized protein); WR25_19273 (PBPe domain-containing protein); WR25_08507 (Uncharacterized protein); WR25_08506 (Uncharacterized protein); WR25_03373 (Uncharacterized protein); WR25_16712 (Uncharacterized protein); WR25_25807 (Uncharacterized protein)
Mixed, incl. GAT domain, and Zinc finger, A20-type: WR25_11894 (Uncharacterized protein); WR25_18177 (Uncharacterized protein); WR25_05614 (Uncharacterized protein); WR25_01488 (Uncharacterized protein); WR25_19305 (Uncharacterized protein); WR25_19370 (Uncharacterized protein); WR25_25075 (Rab-GAP TBC domain-containing protein); WR25_12169 (Uncharacterized protein); WR25_00436 (Uncharacterized protein); WR25_04485 (Uncharacterized protein); WR25_01729 (Rab5-bind domain-containing protein); WR25_25708 (A20-type domain-containing protein)
GAT domain, and UAS: WR25_11894 (Uncharacterized protein); WR25_18177 (Uncharacterized protein); WR25_05614 (Uncharacterized protein); WR25_01488 (Uncharacterized protein); WR25_19370 (Uncharacterized protein); WR25_01729 (Rab5-bind domain-containing protein)
Mixed, incl. PB1 domain, and Anterior cell cortex: WR25_15755 (Protein kinase C); WR25_24622 (Protein kinase C); WR25_02271 (Uncharacterized protein); WR25_00383 (PDZ domain-containing protein); WR25_18896 (Uncharacterized protein); WR25_03916 (PDZ domain-containing protein); WR25_07954 (Uncharacterized protein); WR25_15465 (Uncharacterized protein); WR25_05881 (Uncharacterized protein); WR25_08507 (Uncharacterized protein); WR25_08506 (Uncharacterized protein); WR25_25807 (Uncharacterized protein)
Mixed, incl. PB1 domain, and MPP5, SH3 domain: WR25_15755 (Protein kinase C); WR25_03916 (PDZ domain-containing protein); WR25_07954 (Uncharacterized protein); WR25_08507 (Uncharacterized protein); WR25_08506 (Uncharacterized protein); WR25_25807 (Uncharacterized protein)
Mixed, incl. Resolution of D-Loop Structures, and Mismatched DNA binding: WR25_06496 (DNA_MISMATCH_REPAIR_2 domain-containing protein); WR25_26130 (Uncharacterized protein); WR25_25255 (Uncharacterized protein); WR25_17098 (Uncharacterized protein); WR25_10065 (DNA repair protein RAD51 homolog); WR25_10736 (Uncharacterized protein); WR25_24241 (Uncharacterized protein); WR25_24597 (Uncharacterized protein); WR25_23055 (Uncharacterized protein); WR25_21459 (DNA_MISMATCH_REPAIR_2 domain-containing protein); WR25_02262 (RPA_C domain-containing protein); WR25_00557 (DNA_MISMATCH_REPAIR_2 domain-containing protein); WR25_21542 (Rad51 domain-containing protein); WR25_24333 (Rad51 domain-containing protein); WR25_08396 (DNA_mis_repair domain-containing protein); WR25_17873 (ATP-dependent DNA helicase); WR25_18638 (Uncharacterized protein); WR25_12311 (Replication protein A subunit); WR25_22559 (DNA repair protein RAD51 homolog); WR25_02348 (ERCC4 domain-containing protein); WR25_10216 (ATP-dependent DNA helicase); WR25_02261 (Uncharacterized protein); WR25_27066 (DNA_MISMATCH_REPAIR_2 domain-containing protein); WR25_06990 (Uncharacterized protein); WR25_20771 (Uncharacterized protein); WR25_15904 (Helicase C-terminal domain-containing protein); WR25_24831 (Replication protein A subunit); WR25_09377 (RPA_C domain-containing protein); WR25_12140 (ERCC4 domain-containing protein); WR25_09970 (Tudor domain-containing protein); WR25_25924 (Helicase C-terminal domain-containing protein); WR25_22892 (DNA topoisomerase); WR25_22319 (DNA topoisomerase); WR25_23597 (Uncharacterized protein); WR25_19125 (NTF2 domain-containing protein); WR25_08464 (Uncharacterized protein); WR25_10011 (Structure-specific endonuclease subunit SLX1 homolog); WR25_27006 (DNA_MISMATCH_REPAIR_2 domain-containing protein); WR25_24519 (DNA_MISMATCH_REPAIR_2 domain-containing protein); WR25_16355 (RMI1_N domain-containing protein); WR25_04431 (Uncharacterized protein); WR25_09160 (Uncharacterized protein); WR25_24458 (DNA_MISMATCH_REPAIR_2 domain-containing protein); WR25_16918 (REPA_OB_2 domain-containing protein); WR25_18587 (AA_TRNA_LIGASE_II domain-containing protein); WR25_18598 (ERCC4 domain-containing protein); WR25_03759 (DNA topoisomerase); WR25_07478 (Uncharacterized protein); WR25_14976 (Uncharacterized protein); WR25_05709 (DNA_mis_repair domain-containing protein); WR25_13859 (DUF1767 domain-containing protein); WR25_02616 (Uncharacterized protein); WR25_15239 (Toprim domain-containing protein); WR25_03673 (Uncharacterized protein); WR25_21906 (Uncharacterized protein); WR25_15616 (Uncharacterized protein); WR25_17779 (Uncharacterized protein); WR25_10648 (ATP-dependent DNA helicase); WR25_05820 (Tudor domain-containing protein); WR25_16923 (Uncharacterized protein)
Mixed, incl. Resolution of D-Loop Structures, and Double-strand break repair via synthesis-dependent strand annealing: WR25_25255 (Uncharacterized protein); WR25_17098 (Uncharacterized protein); WR25_10065 (DNA repair protein RAD51 homolog); WR25_10736 (Uncharacterized protein); WR25_24241 (Uncharacterized protein); WR25_24597 (Uncharacterized protein); WR25_23055 (Uncharacterized protein); WR25_02262 (RPA_C domain-containing protein); WR25_21542 (Rad51 domain-containing protein); WR25_24333 (Rad51 domain-containing protein); WR25_12311 (Replication protein A subunit); WR25_22559 (DNA repair protein RAD51 homolog); WR25_02348 (ERCC4 domain-containing protein); WR25_10216 (ATP-dependent DNA helicase); WR25_02261 (Uncharacterized protein); WR25_06990 (Uncharacterized protein); WR25_20771 (Uncharacterized protein); WR25_15904 (Helicase C-terminal domain-containing protein); WR25_24831 (Replication protein A subunit); WR25_09377 (RPA_C domain-containing protein); WR25_12140 (ERCC4 domain-containing protein); WR25_09970 (Tudor domain-containing protein); WR25_25924 (Helicase C-terminal domain-containing protein); WR25_22892 (DNA topoisomerase); WR25_22319 (DNA topoisomerase); WR25_23597 (Uncharacterized protein); WR25_19125 (NTF2 domain-containing protein); WR25_08464 (Uncharacterized protein); WR25_10011 (Structure-specific endonuclease subunit SLX1 homolog); WR25_16355 (RMI1_N domain-containing protein); WR25_04431 (Uncharacterized protein); WR25_09160 (Uncharacterized protein); WR25_16918 (REPA_OB_2 domain-containing protein); WR25_18587 (AA_TRNA_LIGASE_II domain-containing protein); WR25_18598 (ERCC4 domain-containing protein); WR25_03759 (DNA topoisomerase); WR25_07478 (Uncharacterized protein); WR25_14976 (Uncharacterized protein); WR25_13859 (DUF1767 domain-containing protein); WR25_02616 (Uncharacterized protein); WR25_15239 (Toprim domain-containing protein); WR25_03673 (Uncharacterized protein); WR25_17779 (Uncharacterized protein); WR25_10648 (ATP-dependent DNA helicase); WR25_05820 (Tudor domain-containing protein); WR25_16923 (Uncharacterized protein)
Mixed, incl. Resolution of D-Loop Structures, and RIG-I-like receptor, C-terminal regulatory domain: WR25_25255 (Uncharacterized protein); WR25_17098 (Uncharacterized protein); WR25_10065 (DNA repair protein RAD51 homolog); WR25_10736 (Uncharacterized protein); WR25_24597 (Uncharacterized protein); WR25_23055 (Uncharacterized protein); WR25_02262 (RPA_C domain-containing protein); WR25_21542 (Rad51 domain-containing protein); WR25_24333 (Rad51 domain-containing protein); WR25_12311 (Replication protein A subunit); WR25_22559 (DNA repair protein RAD51 homolog); WR25_02348 (ERCC4 domain-containing protein); WR25_02261 (Uncharacterized protein); WR25_06990 (Uncharacterized protein); WR25_20771 (Uncharacterized protein); WR25_15904 (Helicase C-terminal domain-containing protein); WR25_24831 (Replication protein A subunit); WR25_09377 (RPA_C domain-containing protein); WR25_12140 (ERCC4 domain-containing protein); WR25_09970 (Tudor domain-containing protein); WR25_22892 (DNA topoisomerase); WR25_22319 (DNA topoisomerase); WR25_23597 (Uncharacterized protein); WR25_19125 (NTF2 domain-containing protein); WR25_08464 (Uncharacterized protein); WR25_10011 (Structure-specific endonuclease subunit SLX1 homolog); WR25_16355 (RMI1_N domain-containing protein); WR25_04431 (Uncharacterized protein); WR25_09160 (Uncharacterized protein); WR25_16918 (REPA_OB_2 domain-containing protein); WR25_18587 (AA_TRNA_LIGASE_II domain-containing protein); WR25_18598 (ERCC4 domain-containing protein); WR25_03759 (DNA topoisomerase); WR25_14976 (Uncharacterized protein); WR25_13859 (DUF1767 domain-containing protein); WR25_15239 (Toprim domain-containing protein); WR25_03673 (Uncharacterized protein); WR25_17779 (Uncharacterized protein); WR25_10648 (ATP-dependent DNA helicase); WR25_05820 (Tudor domain-containing protein); WR25_16923 (Uncharacterized protein)
Fanconi anemia pathway, and RecQ mediated genome instability protein 1-like, N-terminal helical domain: WR25_17098 (Uncharacterized protein); WR25_10736 (Uncharacterized protein); WR25_24597 (Uncharacterized protein); WR25_23055 (Uncharacterized protein); WR25_02262 (RPA_C domain-containing protein); WR25_12311 (Replication protein A subunit); WR25_02348 (ERCC4 domain-containing protein); WR25_02261 (Uncharacterized protein); WR25_15904 (Helicase C-terminal domain-containing protein); WR25_24831 (Replication protein A subunit); WR25_09377 (RPA_C domain-containing protein); WR25_12140 (ERCC4 domain-containing protein); WR25_09970 (Tudor domain-containing protein); WR25_22892 (DNA topoisomerase); WR25_22319 (DNA topoisomerase); WR25_23597 (Uncharacterized protein); WR25_19125 (NTF2 domain-containing protein); WR25_08464 (Uncharacterized protein); WR25_10011 (Structure-specific endonuclease subunit SLX1 homolog); WR25_16355 (RMI1_N domain-containing protein); WR25_04431 (Uncharacterized protein); WR25_09160 (Uncharacterized protein); WR25_16918 (REPA_OB_2 domain-containing protein); WR25_18587 (AA_TRNA_LIGASE_II domain-containing protein); WR25_18598 (ERCC4 domain-containing protein); WR25_03759 (DNA topoisomerase); WR25_13859 (DUF1767 domain-containing protein); WR25_15239 (Toprim domain-containing protein); WR25_10648 (ATP-dependent DNA helicase); WR25_05820 (Tudor domain-containing protein)
Fanconi anemia pathway: WR25_10736 (Uncharacterized protein); WR25_02262 (RPA_C domain-containing protein); WR25_12311 (Replication protein A subunit); WR25_02261 (Uncharacterized protein); WR25_15904 (Helicase C-terminal domain-containing protein); WR25_24831 (Replication protein A subunit); WR25_09377 (RPA_C domain-containing protein); WR25_12140 (ERCC4 domain-containing protein); WR25_09970 (Tudor domain-containing protein); WR25_22892 (DNA topoisomerase); WR25_22319 (DNA topoisomerase); WR25_19125 (NTF2 domain-containing protein); WR25_16355 (RMI1_N domain-containing protein); WR25_04431 (Uncharacterized protein); WR25_09160 (Uncharacterized protein); WR25_16918 (REPA_OB_2 domain-containing protein); WR25_18598 (ERCC4 domain-containing protein); WR25_03759 (DNA topoisomerase); WR25_15239 (Toprim domain-containing protein); WR25_10648 (ATP-dependent DNA helicase); WR25_05820 (Tudor domain-containing protein)
Fanconi anemia pathway: WR25_10736 (Uncharacterized protein); WR25_02262 (RPA_C domain-containing protein); WR25_12311 (Replication protein A subunit); WR25_02261 (Uncharacterized protein); WR25_24831 (Replication protein A subunit); WR25_12140 (ERCC4 domain-containing protein); WR25_22892 (DNA topoisomerase); WR25_22319 (DNA topoisomerase); WR25_19125 (NTF2 domain-containing protein); WR25_16355 (RMI1_N domain-containing protein); WR25_09160 (Uncharacterized protein); WR25_18598 (ERCC4 domain-containing protein); WR25_15239 (Toprim domain-containing protein); WR25_10648 (ATP-dependent DNA helicase); WR25_05820 (Tudor domain-containing protein)
Mixed, incl. RQC domain, and GRF zinc finger: WR25_10736 (Uncharacterized protein); WR25_24831 (Replication protein A subunit); WR25_12140 (ERCC4 domain-containing protein); WR25_22319 (DNA topoisomerase); WR25_19125 (NTF2 domain-containing protein); WR25_16355 (RMI1_N domain-containing protein)
Mixed, incl. RQC domain, and GRF zinc finger: WR25_02262 (RPA_C domain-containing protein); WR25_12311 (Replication protein A subunit); WR25_02261 (Uncharacterized protein); WR25_22892 (DNA topoisomerase); WR25_10648 (ATP-dependent DNA helicase)
Mixed, incl. DNA replication factor A complex, and RecQ mediated genome instability protein 1-like, N-terminal helical domain: WR25_15904 (Helicase C-terminal domain-containing protein); WR25_09377 (RPA_C domain-containing protein); WR25_09970 (Tudor domain-containing protein); WR25_16918 (REPA_OB_2 domain-containing protein); WR25_03759 (DNA topoisomerase)
Mixed, incl. Slx1-Slx4 complex, and Asparagine-tRNA ligase: WR25_02348 (ERCC4 domain-containing protein); WR25_08464 (Uncharacterized protein); WR25_10011 (Structure-specific endonuclease subunit SLX1 homolog); WR25_18587 (AA_TRNA_LIGASE_II domain-containing protein); WR25_13859 (DUF1767 domain-containing protein)
Double-strand break repair via synthesis-dependent strand annealing, and DNA translocase activity: WR25_25255 (Uncharacterized protein); WR25_10065 (DNA repair protein RAD51 homolog); WR25_21542 (Rad51 domain-containing protein); WR25_24333 (Rad51 domain-containing protein); WR25_22559 (DNA repair protein RAD51 homolog); WR25_06990 (Uncharacterized protein); WR25_20771 (Uncharacterized protein); WR25_14976 (Uncharacterized protein); WR25_03673 (Uncharacterized protein); WR25_17779 (Uncharacterized protein); WR25_16923 (Uncharacterized protein)
DNA translocase activity, and Strand invasion: WR25_25255 (Uncharacterized protein); WR25_21542 (Rad51 domain-containing protein); WR25_22559 (DNA repair protein RAD51 homolog); WR25_17779 (Uncharacterized protein); WR25_16923 (Uncharacterized protein)
Mismatch repair complex, and 5-3 exodeoxyribonuclease activity: WR25_06496 (DNA_MISMATCH_REPAIR_2 domain-containing protein); WR25_26130 (Uncharacterized protein); WR25_21459 (DNA_MISMATCH_REPAIR_2 domain-containing protein); WR25_08396 (DNA_mis_repair domain-containing protein); WR25_18638 (Uncharacterized protein); WR25_27006 (DNA_MISMATCH_REPAIR_2 domain-containing protein); WR25_24519 (DNA_MISMATCH_REPAIR_2 domain-containing protein); WR25_24458 (DNA_MISMATCH_REPAIR_2 domain-containing protein); WR25_05709 (DNA_mis_repair domain-containing protein); WR25_21906 (Uncharacterized protein); WR25_15616 (Uncharacterized protein)
Mismatch repair complex: WR25_06496 (DNA_MISMATCH_REPAIR_2 domain-containing protein); WR25_26130 (Uncharacterized protein); WR25_27006 (DNA_MISMATCH_REPAIR_2 domain-containing protein); WR25_05709 (DNA_mis_repair domain-containing protein); WR25_21906 (Uncharacterized protein)
Mixed, incl. BRCT domain, and Chk1/Chk2(Cds1) mediated inactivation of Cyclin B:Cdk1 complex: WR25_11907 (ANK_REP_REGION domain-containing protein); WR25_10782 (Uncharacterized protein); WR25_20917 (Uncharacterized protein); WR25_25313 (Protein kinase domain-containing protein); WR25_02264 (Uncharacterized protein); WR25_22299 (Uncharacterized protein); WR25_10241 (Uncharacterized protein); WR25_09376 (Uncharacterized protein); WR25_22592 (Helicase ATP-binding domain-containing protein); WR25_09378 (RING-type domain-containing protein); WR25_04051 (REPA_OB_2 domain-containing protein); WR25_11579 (Uncharacterized protein); WR25_08696 (Uncharacterized protein); WR25_19428 (Uncharacterized protein); WR25_09337 (BRCT domain-containing protein); WR25_25295 (Uncharacterized protein); WR25_17951 (Helicase ATP-binding domain-containing protein); WR25_16862 (Uncharacterized protein); WR25_15425 (MADF domain-containing protein); WR25_06177 (Uncharacterized protein); WR25_25497 (FHA domain-containing protein); WR25_10974 (Uncharacterized protein)
Mixed, incl. Chk1/Chk2(Cds1) mediated inactivation of Cyclin B:Cdk1 complex, and TP53-binding protein 1-like: WR25_20917 (Uncharacterized protein); WR25_25313 (Protein kinase domain-containing protein); WR25_02264 (Uncharacterized protein); WR25_09376 (Uncharacterized protein); WR25_11579 (Uncharacterized protein); WR25_08696 (Uncharacterized protein); WR25_09337 (BRCT domain-containing protein); WR25_16862 (Uncharacterized protein); WR25_15425 (MADF domain-containing protein); WR25_25497 (FHA domain-containing protein); WR25_10974 (Uncharacterized protein)
Mixed, incl. TP53-binding protein 1-like, and The FATC domain is named after FRAP, ATM, TRRAP C-terminal (PMID:10782091). The solution structure of the FATC domain suggests it plays a role in redox-dependent structural and cellular stability (PMID:15772072).: WR25_09376 (Uncharacterized protein); WR25_11579 (Uncharacterized protein); WR25_08696 (Uncharacterized protein); WR25_16862 (Uncharacterized protein); WR25_15425 (MADF domain-containing protein)
